Entner-Doudoroff pathway in Plasticicumulans acidivorans

Class: Carbohydrate metabolism. Proteins placed by automatic annotation (unreviewed entries).

Member: phosphogluconate dehydratase (EC 4.2.1.12). Genes: edd (C7443_102359, A0A317N010)
  6-phospho-D-gluconate = 2-dehydro-3-deoxy-6-phospho-D-gluconate + H2O [RHEA:17277]
